Organism: Gossypium barbadense. Proteins placed by automatic annotation (unreviewed entries).

Member: prostaglandin-E synthase (EC 5.3.99.3). Genes: ES319_A05G193200v1 (A0A2P5XAV3), ES319_D05G194000v1 (A0A5J5REI2), ES319_D02G139600v1 (A0A5J5SD73), ES319_A03G102400v1 (A0A5J5WBK7)
  prostaglandin H2 = prostaglandin E2 [RHEA:12893]
  prostaglandin H2 = (12S)-hydroxy-(5Z,8E,10E)-heptadecatrienoate + malonaldehyde [RHEA:48644]

Pathway: prostaglandin biosynthesis (lipid metabolism) in Gossypium barbadense.
